Tricarboxylic acid cycle in Nyctibius bracteatus

Class: Carbohydrate metabolism. Proteins placed by automatic annotation (unreviewed entries).

Sub-pathway: isocitrate from oxaloacetate
Step 2 of 2: aconitate hydratase (EC 4.2.1.3). Genes: Aco2 (NYCBRA_R03500, A0A7K8T4D0)
  citrate = D-threo-isocitrate [RHEA:10336]

Sub-pathway: succinate from succinyl-CoA (ligase route)
Step 1 of 1: succinate--CoA ligase (ADP-forming) (EC 6.2.1.5). Genes: Sucla2 (NYCBRA_R08248, A0A7K8T6T0)
  succinate + ATP + CoA = succinyl-CoA + ADP + phosphate [RHEA:17661]
Step 1 of 1: succinate--CoA ligase (GDP-forming) (EC 6.2.1.4). Genes: Suclg2 (NYCBRA_R09205, A0A7K8SHS4)
  GTP + succinate + CoA = succinyl-CoA + GDP + phosphate [RHEA:22120]

Sub-pathway: fumarate from succinate (eukaryal route)
Step 1 of 1: succinate dehydrogenase (EC 1.3.5.1). Genes: Sdhb (NYCBRA_R14122, A0A7K8TI19)
  a quinone + succinate = fumarate + a quinol [RHEA:40523]
Step 1 of 1: succinate dehydrogenase (EC 1.3.5.1). Genes: Sdha (NYCBRA_R14263, A0A7K8T425)
  a quinone + succinate = fumarate + a quinol [RHEA:40523]
  (S)-malate + a quinone = enol-oxaloacetate + a quinol [RHEA:79831]
  (R)-malate + a quinone = enol-oxaloacetate + a quinol [RHEA:79827]
  a ubiquinone + succinate = a ubiquinol + fumarate [RHEA:13713]

Sub-pathway: (S)-malate from fumarate
Step 1 of 1: fumarate hydratase (EC 4.2.1.2). Genes: Fh (NYCBRA_R14267, A0A7K8T2L7)
  (S)-malate = fumarate + H2O [RHEA:12460]
